L-proline biosynthesis in Paraburkholderia phenazinium

Class: Amino-acid biosynthesis. Proteins placed by automatic annotation (unreviewed entries).

Sub-pathway: L-glutamate 5-semialdehyde from L-glutamate
Step 1 of 2: glutamate 5-kinase (EC 2.7.2.11). Genes: proB (SAMN05444165_7606, A0A1N6LIS0)
  L-glutamate + ATP = L-glutamyl 5-phosphate + ADP [RHEA:14877]
Step 2 of 2: glutamate-5-semialdehyde dehydrogenase (EC 1.2.1.41). Genes: proA (SAMN05444165_7542, A0A1N6LID5)
  L-glutamate 5-semialdehyde + phosphate + NADP(+) = L-glutamyl 5-phosphate + NADPH + H(+) [RHEA:19541]

Sub-pathway: L-proline from L-glutamate 5-semialdehyde
Step 1 of 1: pyrroline-5-carboxylate reductase (EC 1.5.1.2). Genes: proC (SAMN05444165_7471, A0A1N6LIA8)
  L-proline + NADP(+) = (S)-1-pyrroline-5-carboxylate + NADPH + 2 H(+) [RHEA:14109]
  L-proline + NAD(+) = (S)-1-pyrroline-5-carboxylate + NADH + 2 H(+) [RHEA:14105]
